EMBL GEMs Lutibacter maritimus DSM 24450: NAD Metabolism
Organism: Lutibacter maritimus DSM 24450
6 reactions and 5 genes.
The model file names no subsystems; reactions are grouped by the subsystem or pathway that their identifiers have in BiGG, VMH, KEGG or MetaCyc, so a group may be only a fragment of its pathway.

1. Nicotinate-mononucleotide adenylyltransferase, EC 6.3.5.1
   ATP + Deamino-NAD+ + L-Glutamine + H2O => AMP + L-Glutamate + H+ + NAD+ + Diphosphate  (cytosol)
   Genes: WP_090225703.1

2. Nicotinamide ribonucleotide phosphohydrolase, EC 3.1.3.5
   H2O + NMN => Phosphate + N Ribosylnicotinamide C11H15N2O5  (cytosol)
   Genes: WP_090221676.1 or WP_090225804.1 or WP_090229136.1

3. Purine nucleoside phosphorylase, EC 2.4.2.1
   Phosphate + N Ribosylnicotinamide C11H15N2O5 <=> H+ + Nicotinamide + Alpha-D-Ribose 1-phosphate  (cytosol)
   Genes: WP_090228370.1

4. Nucleotide phosphatase, EC 2.4.2.1
   H+ + Nicotinate + Alpha-D-Ribose 1-phosphate => Phosphate + Nicotinate D-ribonucleoside  (cytosol)
   Genes: WP_090228370.1

5. Nicotinate D-ribonucleotide synthase (ATP), EC 2.7.1.173
   ATP + Nicotinate D-ribonucleoside => ADP + H+ + Nicotinate D-ribonucleotide  (cytosol)
   Genes: WP_090221676.1 or WP_090229136.1

6. 5'-nucleotidase, EC 3.1.3.5
   H2O + Nicotinate D-ribonucleotide => Phosphate + Nicotinate D-ribonucleoside  (cytosol)
   Genes: WP_090221676.1 or WP_090225804.1